One subsystem of EMBL GEMs Rhodococcus marinonascens NBRC 14363, a genome-scale metabolic model of Rhodococcus marinonascens NBRC 14363: 15 reactions and 16 genes.
The model file names no subsystems; reactions are grouped by the subsystem or pathway that their identifiers have in BiGG, VMH, KEGG or MetaCyc, so a group may be only a fragment of its pathway.

1. Allantoate amidinohydrolase  reversible, EC 3.5.3.4
   Allantoate + H2O <=> (-)-Ureidoglycolate + Urea  (cytosol)

2. Phosphoribosylpyrophosphate synthetase, EC 2.7.6.1
   ATP + Alpha-D-Ribose 5-phosphate <=> AMP + H+ + 5-Phospho-alpha-D-ribose 1-diphosphate  (cytosol)
   Genes: WP_005255561.1

3. ATP phosphoribosyltransferase, EC 2.4.2.17
   ATP + 5-Phospho-alpha-D-ribose 1-diphosphate => Diphosphate + 1-(5-Phosphoribosyl)-ATP  (cytosol)
   Genes: WP_072690006.1

4. Phosphoribosyl-ATP pyrophosphatase, EC 3.6.1.31
   H2O + 1-(5-Phosphoribosyl)-ATP => H+ + Diphosphate + 1-(5-Phosphoribosyl)-AMP  (cytosol)
   Genes: WP_072690008.1

5. Phosphoribosyl-AMP cyclohydrolase, EC 3.5.4.19
   H2O + 1-(5-Phosphoribosyl)-AMP => 1-(5-Phosphoribosyl)-5-[(5-phosphoribosylamino)methylideneamino]imidazole-4-carboxamide  (cytosol)
   Genes: WP_072688587.1

6. 1-(5-phosphoribosyl)-5-[(5-phosphoribosylamino)methylideneamino)imidazole-4-carboxamide isomerase, EC 5.3.1.16
   1-(5-Phosphoribosyl)-5-[(5-phosphoribosylamino)methylideneamino]imidazole-4-carboxamide <=> 5-[(5-phospho-1-deoxyribulos-1-ylamino)methylideneamino]-1-(5-phosphoribosyl)imidazole-4-carboxamide  (cytosol)
   Genes: WP_072688679.1

7. Imidazole-glycerol-3-phosphate synthase, EC 4.1.3.-
   L-Glutamine + 5-[(5-phospho-1-deoxyribulos-1-ylamino)methylideneamino]-1-(5-phosphoribosyl)imidazole-4-carboxamide => 5-Amino-1-(5-Phospho-D-ribosyl)imidazole-4-carboxamide + D-erythro-1-(Imidazol-4-yl)glycerol 3-phosphate + L-Glutamate + H+  (cytosol)
   Genes: WP_072688586.1

8. Imidazoleglycerol-phosphate dehydratase, EC 4.2.1.19
   D-erythro-1-(Imidazol-4-yl)glycerol 3-phosphate => H2O + 3-(Imidazol-4-yl)-2-oxopropyl phosphate  (cytosol)
   Genes: WP_072688582.1

9. Histidinol-phosphate transaminase, EC 2.6.1.9
   L-Glutamate + 3-(Imidazol-4-yl)-2-oxopropyl phosphate => 2-Oxoglutarate + L-Histidinol phosphate  (cytosol)
   Genes: WP_072688437.1 or WP_072688581.1 or WP_072689223.1

10. Histidinol-phosphatase, EC 3.1.3.15
   H2O + L-Histidinol phosphate => L-Histidinol + Phosphate  (cytosol)
   Genes: WP_072691508.1

11. Histidinol dehydrogenase, EC 1.1.1.23
   H2O + L-Histidinol + 2 Nicotinamide adenine dinucleotide => 3 H+ + L-Histidine + 2 Nicotinamide adenine dinucleotide - reduced  (cytosol)
   Genes: WP_072688580.1

12. Histidase r, EC 4.3.1.3
   L-Histidine => Ammonium + Urocanate  (cytosol)
   Genes: WP_072688143.1

13. Urocanase, EC 4.2.1.49
   H2O + Urocanate => 4-Imidazolone-5-propanoate  (cytosol)
   Genes: WP_072686965.1

14. Imidazolonepropionase, EC 3.5.2.7
   H2O + 4-Imidazolone-5-propanoate => H+ + N-Formimidoyl-L-glutamate  (cytosol)
   Genes: WP_072686964.1

15. Formimidoylglutamase, EC 3.5.3.8
   H+ + H2O + N-Formimidoyl-L-glutamate => L-Glutamate + Formamide  (cytosol)
   Genes: WP_072686963.1

Subsystem: Histidine metabolism